Pathway: Flagellar assembly - Parabacteroides merdae
KEGG pathway pmer02040
Organism: Parabacteroides merdae (Prokaryotes > Bacteria > Bacteroidota > Parabacteroides)
Derived from the reference map by orthology, which does not show that the pathway is active here.
Class: Cellular Processes > Cell motility

[Genes]
  sigA (INE87_01517): RNA polymerase sigma factor SigA [K03086]
  rpoN (INE87_02738): RNA polymerase sigma-54 factor [K03092]
